# Glutathione metabolism - Aeromonas allosaccharophila
KEGG pathway aall00480
Organism: Aeromonas allosaccharophila (Prokaryotes > Bacteria > other Gammaproteobacteria > Aeromonas)
Projected from a reference pathway through KEGG orthologs, so not all of it need apply to this organism.
Class: Metabolism > Metabolism of other amino acids

[Glutathione biosynthesis, glutamate => glutathione (module M00118, complete in this genome)]
1) L-Glutamate => gamma-L-Glutamyl-L-cysteine. ATP + L-Glutamate + L-Cysteine <=> ADP + Orthophosphate + gamma-L-Glutamyl-L-cysteine (R00894, EC 6.3.2.2). Catalysed by glutamate---cysteine ligase: I6G90_19090.
2) gamma-L-Glutamyl-L-cysteine => Glutathione. ATP + gamma-L-Glutamyl-L-cysteine + Glycine <=> ADP + Orthophosphate + Glutathione (R00497, EC 6.3.2.3). Catalysed by glutathione synthase: gshB (I6G90_21150).

[Further reactions]
  NADPH + Glutathione disulfide => NADP+ + Glutathione. 2 Glutathione + NADP+ <=> Glutathione disulfide + NADPH + H+ (R00115, EC 1.8.1.7). Catalysed by glutathione reductase (NADPH): gorA (I6G90_15725).
  Glutathione => Glutathione disulfide. Hydrogen peroxide + 2 Glutathione <=> Glutathione disulfide + 2 H2O (R00274, EC 1.11.1.9). Catalysed by glutathione peroxidase: I6G90_06835, I6G90_18620.
  Cys-Gly => Glycine + L-Cysteine. Cys-Gly + H2O <=> L-Cysteine + Glycine (R00899, EC 3.4.11.1, 3.4.11.2, 3.4.11.23, 3.4.13.-). Catalysed by leucyl aminopeptidase: I6G90_00510, I6G90_06710, pepA (I6G90_14395); aminopeptidase N: pepN (I6G90_04900); dipeptidase D: I6G90_19800; PepB aminopeptidase: pepB (I6G90_03205), pepB (I6G90_03210).
  RX + Glutathione => R-S-Glutathione. RX + Glutathione <=> Halide + R-S-Glutathione (R03522, EC 2.5.1.18). Catalysed by glutathione S-transferase: I6G90_00080, I6G90_04780, I6G90_09725, I6G90_14500.
  R-S-Cysteinylglycine => S-Substituted L-cysteine + Glycine. R-S-Cysteinylglycine + H2O <=> S-Substituted L-cysteine + Glycine (R04951, EC 3.4.11.1, 3.4.11.2, 3.4.11.23, 3.4.13.-). Catalysed by leucyl aminopeptidase: I6G90_00510, I6G90_06710, pepA; aminopeptidase N: pepN; dipeptidase D: I6G90_19800; PepB aminopeptidase: pepB.
  Glutathione => Glutathione disulfide. 2 Glutathione + ROOH <=> Glutathione disulfide + H2O + ROH (R12578, EC 1.11.1.27). Catalysed by glutaredoxin/glutathione-dependent peroxiredoxin: I6G90_00305.
  NADP+ => NADPH. Isocitrate + NADP+ <=> 2-Oxoglutarate + CO2 + NADPH + H+ (R00267, EC 1.1.1.42). Catalysed by isocitrate dehydrogenase: icd (I6G90_08370).
  L-Ornithine => Putrescine. L-Ornithine <=> Putrescine + CO2 (R00670, EC 4.1.1.17). Catalysed by ornithine decarboxylase: I6G90_00315.
  Putrescine => Spermidine. S-Adenosylmethioninamine + Putrescine <=> 5'-Methylthioadenosine + Spermidine (R01920, EC 2.5.1.16). Catalysed by spermidine synthase: I6G90_14965.
  Cadaverine => Aminopropylcadaverine. S-Adenosylmethioninamine + Cadaverine <=> 5'-Methylthioadenosine + Aminopropylcadaverine (R08359, EC 2.5.1.16). Catalysed by spermidine synthase: I6G90_14965.

[Modules complete in this genome]
  Glutathione biosynthesis, glutamate => glutathione (M00118)
